N-Glycan biosynthesis in Clavibacter michiganensis subsp. nebraskensis NCPPB 2581
Subsystem of Path2Models BMID000000142187, a genome-scale metabolic model of Clavibacter michiganensis subsp. nebraskensis NCPPB 2581. It holds 1 reaction and 1 gene.
The model assigns no subsystems; reactions are grouped by the KEGG pathway of their KEGG reaction, so a group may be only a fragment of its pathway. Arrows are two-way because the pipeline did not curate directions.

1. GDPmannose:dolichyl-phosphate O-beta-D-mannosyltransferase, EC 2.4.1.83
   H(+) + GDP-alpha-D-mannose + Dolichyl phosphate <-> Dolichyl phosphate D-mannose + GDP(2-)  (intracellular)
   Genes: CMN_RS10115 [CMN_02042]